Amino Acid Metabolism in Chlorobium ferrooxidans DSM 13031
Subsystem of EMBL GEMs Chlorobium ferrooxidans DSM 13031, a genome-scale metabolic model of Chlorobium ferrooxidans DSM 13031. It holds 7 reactions and 5 genes.
The model file names no subsystems; reactions are grouped by the subsystem or pathway that their identifiers have in BiGG, VMH, KEGG or MetaCyc, so a group may be only a fragment of its pathway.

1. L-alanine dehydrogenase, EC 1.4.1.1
   L-Alanine + H2O + NAD+ => H+ + NADH + Ammonium + Pyruvate  (cytosol)
   Genes: WP_040433645.1

2. Citramalate synthase
   Acetyl-CoA + H2O + Pyruvate => CoA + H+ + Citramalate  (cytosol)
   Genes: WP_006366856.1

3. Citramalate dehydratase
   Citramalate <=> H2O + Citraconate  (cytosol)

4. 3-methylmalate hydratase, EC 4.2.1.35
   H2O + Citraconate <=> D-erythro-3-Methylmalate  (cytosol)

5. 3-methylmalate dehydrogenase, EC 1.1.1
   NAD+ + D-erythro-3-Methylmalate => H+ + NADH + 2-methyl-3-oxosuccinate  (cytosol)
   Genes: WP_006366852.1

6. 2-methyl-3-oxosuccinate decarboxylation, EC 4.1.1.3
   H+ + 2-methyl-3-oxosuccinate => 2-Oxobutanoate + CO2  (cytosol)
   Genes: none (spontaneous)

7. Ornithine transacetylase, EC 2.3.1.35
   N2-Acetyl-L-ornithine + L-Glutamate <=> N-Acetyl-L-glutamate + Ornithine  (cytosol)
   Genes: WP_006365999.1 or WP_006366676.1

Genes: WP_006366852.1, WP_040433645.1, WP_006366856.1, WP_006365999.1, WP_006366676.1